EMBL GEMs Pararhizobium polonicum F5 1: Nitrogen metabolism
Organism: Pararhizobium polonicum F5 1
6 reactions and 9 genes.
The model file names no subsystems; reactions are grouped by the subsystem or pathway that their identifiers have in BiGG, VMH, KEGG or MetaCyc, so a group may be only a fragment of its pathway.

- Allantoin + H2O => Allantoate + H+ in the cytosol. Allantoinase (EC 3.5.2.5), encoded by WP_068953812.1 or WP_068954686.1 or WP_068956515.1 or WP_068957156.1.
- CO2 + 5,10-Methylenetetrahydrofolate + NADH + Ammonium => Glycine + NAD+ + 5,6,7,8-Tetrahydrofolate in the cytosol. GLYCL 2 (EC 2.1.2.10), encoded by WP_068957220.1 or WP_068958632.1.
- CO2 + H2O <=> Carbonic acid in the cytosol. Carboxylic acid dissociation, encoded by WP_068956019.1.
- 2 H+ + Nitrate + 2 Reduced ferredoxin => H2O + Nitrite + 2 Oxidized ferredoxin in the cytosol. Ferredoxin-nitrate reductase (EC 1.7.7.2), encoded by WP_068955389.1.
- 3 Menaquinol 8 [cytosol] + 2 H+ [periplasm] + Nitrite [periplasm] => 3 Menaquinone 8 [cytosol] + 2 H2O [periplasm] + Ammonium [periplasm]. Nitrite Reductase (Menaquinole-8, periplasm), no gene assigned.
- 2 H+ + H2O + (-)-Ureidoglycolate => CO2 + Glyoxylate + 2 Ammonium in the cytosol. Ureidoglycolate hydrolase (EC 3.5.3.19), encoded by WP_068956608.1.

Genes: WP_068953812.1, WP_068954686.1, WP_068956515.1, WP_068957156.1, WP_068957220.1, WP_068958632.1, WP_068956019.1, WP_068955389.1, WP_068956608.1